Organism: Methanotorris igneus Kol 5. Proteins placed by automatic annotation (unreviewed entries).

Sub-pathway: N(1)-(5-phospho-D-ribosyl)glycinamide from 5-phospho-alpha-D-ribose 1-diphosphate
Step 1 of 2: amidophosphoribosyltransferase (EC 2.4.2.14). Genes: purF (Metig_0012, F6BE38)
  5-phospho-beta-D-ribosylamine + L-glutamate + diphosphate = 5-phospho-alpha-D-ribose 1-diphosphate + L-glutamine + H2O [RHEA:14905]
Step 2 of 2: phosphoribosylamine--glycine ligase (EC 6.3.4.13). Genes: purD (Metig_0035, F6BE60)
  5-phospho-beta-D-ribosylamine + glycine + ATP = N(1)-(5-phospho-beta-D-ribosyl)glycinamide + ADP + phosphate + H(+) [RHEA:17453]

Sub-pathway: N(2)-formyl-N(1)-(5-phospho-D-ribosyl)glycinamide from N(1)-(5-phospho-D-ribosyl)glycinamide (formate route)
Step 1 of 1: phosphoribosylglycinamide formyltransferase 2 (EC 6.3.1.21). Genes: purT (Metig_1062, F6BDP0)
  N(1)-(5-phospho-beta-D-ribosyl)glycinamide + formate + ATP = N(2)-formyl-N(1)-(5-phospho-beta-D-ribosyl)glycinamide + ADP + phosphate + H(+) [RHEA:24829]

Sub-pathway: 5-amino-1-(5-phospho-D-ribosyl)imidazole from N(2)-formyl-N(1)-(5-phospho-D-ribosyl)glycinamide
Step 1 of 2: phosphoribosylformylglycinamidine synthase (EC 6.3.5.3). Genes: purS (Metig_0341, F6BAT3), purL (Metig_1596, F6BBC2)
  N(2)-formyl-N(1)-(5-phospho-beta-D-ribosyl)glycinamide + L-glutamine + ATP + H2O = 2-formamido-N(1)-(5-O-phospho-beta-D-ribosyl)acetamidine + L-glutamate + ADP + phosphate + H(+) [RHEA:17129]
Step 1 of 2: phosphoribosylformylglycinamidine synthase (EC 6.3.5.3); glutaminase (EC 3.5.1.2). Genes: purQ (Metig_1499, F6BAU6)
  N(2)-formyl-N(1)-(5-phospho-beta-D-ribosyl)glycinamide + L-glutamine + ATP + H2O = 2-formamido-N(1)-(5-O-phospho-beta-D-ribosyl)acetamidine + L-glutamate + ADP + phosphate + H(+) [RHEA:17129]
  L-glutamine + H2O = L-glutamate + NH4(+) [RHEA:15889]
Step 2 of 2: phosphoribosylformylglycinamidine cyclo-ligase (EC 6.3.3.1). Genes: purM (Metig_0563, F6BC36)
  2-formamido-N(1)-(5-O-phospho-beta-D-ribosyl)acetamidine + ATP = 5-amino-1-(5-phospho-beta-D-ribosyl)imidazole + ADP + phosphate + H(+) [RHEA:23032]

Sub-pathway: 5-amino-1-(5-phospho-D-ribosyl)imidazole-4-carboxylate from 5-amino-1-(5-phospho-D-ribosyl)imidazole (N5-CAIR route)
Step 2 of 2: 5-(carboxyamino)imidazole ribonucleotide mutase (EC 5.4.99.18). Genes: purE (Metig_1453, F6BAH5)
  5-carboxyamino-1-(5-phospho-D-ribosyl)imidazole + H(+) = 5-amino-1-(5-phospho-D-ribosyl)imidazole-4-carboxylate [RHEA:13193]

Sub-pathway: 5-amino-1-(5-phospho-D-ribosyl)imidazole-4-carboxamide from 5-amino-1-(5-phospho-D-ribosyl)imidazole-4-carboxylate
Step 1 of 2: phosphoribosylaminoimidazolesuccinocarboxamide synthase (EC 6.3.2.6). Genes: purC (Metig_0342, F6BAT4)
  5-amino-1-(5-phospho-D-ribosyl)imidazole-4-carboxylate + L-aspartate + ATP = (2S)-2-[5-amino-1-(5-phospho-beta-D-ribosyl)imidazole-4-carboxamido]succinate + ADP + phosphate + 2 H(+) [RHEA:22628]
Step 2 of 2: adenylosuccinate lyase (EC 4.3.2.2). Genes: Metig_1348 (F6BET6)
  (2S)-2-[5-amino-1-(5-phospho-beta-D-ribosyl)imidazole-4-carboxamido]succinate = 5-amino-1-(5-phospho-beta-D-ribosyl)imidazole-4-carboxamide + fumarate [RHEA:23920]
  N(6)-(1,2-dicarboxyethyl)-AMP = fumarate + AMP [RHEA:16853]

Sub-pathway: 5-formamido-1-(5-phospho-D-ribosyl)imidazole-4-carboxamide from 5-amino-1-(5-phospho-D-ribosyl)imidazole-4-carboxamide (formate route)
Step 1 of 1: formate--phosphoribosylaminoimidazolecarboxamide ligase (EC 6.3.4.23). Genes: purP (Metig_0553, F6BC26)
  5-amino-1-(5-phospho-beta-D-ribosyl)imidazole-4-carboxamide + formate + ATP = 5-formamido-1-(5-phospho-D-ribosyl)imidazole-4-carboxamide + ADP + phosphate [RHEA:24836]

Sub-pathway: IMP from 5-formamido-1-(5-phospho-D-ribosyl)imidazole-4-carboxamide
Step 1 of 1: IMP cyclohydrolase (EC 3.5.4.10). Genes: purO (Metig_1188, F6BE15)
  IMP + H2O = 5-formamido-1-(5-phospho-D-ribosyl)imidazole-4-carboxamide [RHEA:18445]

Pathway: IMP biosynthesis via de novo pathway (purine metabolism) in Methanotorris igneus Kol 5.
